FMN biosynthesis in Tumebacillus flagellatus

Class: Cofactor biosynthesis. Proteins placed by automatic annotation (unreviewed entries).

Sub-pathway: FMN from riboflavin (ATP route)
Step 1 of 1: riboflavin kinase (EC 2.7.1.26); FAD synthase (EC 2.7.7.2). Genes: EL26_12850 (A0A074LPG6)
  riboflavin + ATP = FMN + ADP + H(+) [RHEA:14357]
  FMN + ATP + H(+) = FAD + diphosphate [RHEA:17237]
